A KEGG organism pathway
Organism: Phormidium sp. PBR-2020 (Prokaryotes > Bacteria > Cyanobacteriota > Phormidium)
Genes are placed on KEGG's reference pathway by orthology. The organism may not use every step.

[Interactions and regulation (reference wiring, genes placed by orthology)]
Orthophosphate is linked to the complex of pstB/JWS08_02370 [pstB] + pstA + pstC + pstS/JWS08_02385 [pstS]/JWS08_11855 [pstS] (relation type not given).
Nitrate/Nitrite/Cyanate is linked to the complex of JWS08_02275 [nrtD] + JWS08_02280 [nrtC] + ntrB + JWS08_02290 [nrtA] (relation type not given).
Orthophosphoric monoester is linked to JWS08_06525 [phnD] (relation type not given).
Lipopolysaccharide is linked to the complex of JWS08_10435 [wzt] + JWS08_10440 [wzm] (relation type not given).
Spermidine/Putrescine is linked to the complex of JWS08_05295 [potA] + JWS08_05285 [potB] + JWS08_05280 [potC] + JWS08_05290 [potD] (relation type not given).
Fe3+ is linked to the complex of JWS08_20335 [afuC] + JWS08_01390 [afuB]/JWS08_20145 [afuB] + JWS08_01395 [afuA]/JWS08_15825 [afuA] (relation type not given).
Molybdate is linked to modA (relation type not given).
Lipopolysaccharide is linked to the complex of lptB + JWS08_04085 [lptG] (relation type not given).
Maltose/Maltodextrin is linked to JWS08_09355 [msmX]/JWS08_18430 [msmX] (relation type not given).
Galactose oligosaccharide/Cyclomaltodextrin/Maltodextrin is linked to JWS08_09355 [msmX]/JWS08_18430 [msmX] (relation type not given).
Melibiose/Raffinose/Isomaltotriose is linked to JWS08_09355 [msmX]/JWS08_18430 [msmX] (relation type not given).
Mannitol/D-Sorbitol is linked to JWS08_09355 [msmX]/JWS08_18430 [msmX] (relation type not given).
Urea is linked to the complex of urtE + urtD + urtC + urtB + urtA (relation type not given).
Sucrose/Maltose/alpha,alpha-Trehalose is linked to JWS08_09355 [msmX]/JWS08_18430 [msmX] (relation type not given).
alpha,alpha-Trehalose/Maltose is linked to the complex of JWS08_13145 [thuG] + JWS08_13140 [thuF] + JWS08_13135 [thuE] (relation type not given).
Cellobiose is linked to JWS08_09355 [msmX]/JWS08_18430 [msmX] (relation type not given).
Chitobiose is linked to the complex of JWS08_19600 [chiG] + JWS08_12910 [chiF] + JWS08_05080 [chiE] (relation type not given).
alpha-1,5-L-Arabinobiose/alpha-1,5-L-Arabinotriose/alpha-1,5-L-Arabinotetraose is linked to JWS08_09355 [msmX]/JWS08_18430 [msmX] (relation type not given).
Chitobiose is linked to JWS08_09355 [msmX]/JWS08_18430 [msmX] (relation type not given).
Phospholipid is linked to the complex of JWS08_19470 [mlaF] + JWS08_02660 [mlaE] + JWS08_19475 [mlaD] (relation type not given).
D-Glucose/D-Mannose is linked to JWS08_09355 [msmX]/JWS08_18430 [msmX] (relation type not given).
Zinc cation is linked to the complex of JWS08_01645 [znuC]/JWS08_09475 [znuC] + JWS08_09470 [znuB] + JWS08_09480 [znuA] (relation type not given).
Cobalt ion is linked to the complex of cbiQ + cbiM + JWS08_20190 [cbiO] (relation type not given).
Nickel is linked to the complex of cbiQ + cbiM + JWS08_20190 [cbiO] (relation type not given).
Biotin is linked to JWS08_04280 [bioY] (relation type not given).
Biotin is linked to the complex of JWS08_01850 [ecfT] + JWS08_00255 [ecfA1] + JWS08_04280 [bioY] + JWS08_13980 [ecfA2] (relation type not given).

[Genes]
JWS08_02290: ABC transporter substrate-binding protein [K15576]
ntrB (JWS08_02285): nitrate ABC transporter permease [K15577]
JWS08_02280: nitrate ABC transporter ATP-binding protein [K15578; EC 7.3.2.4]
JWS08_02275: nitrate ABC transporter ATP-binding protein [K15579]
modA (JWS08_15015): molybdate ABC transporter substrate-binding protein [K02020]
JWS08_01395: iron ABC transporter substrate-binding protein [K02012]
JWS08_15825: extracellular solute-binding protein [K02012]
JWS08_01390: iron ABC transporter permease [K02011]
JWS08_20145: iron ABC transporter permease [K02011]
JWS08_20335: ABC transporter ATP-binding protein [K02010; EC 7.2.2.7]
JWS08_05290: spermidine/putrescine ABC transporter substrate-binding protein [K11069]
JWS08_05280: ABC transporter permease [K11070]
JWS08_05285: ABC transporter permease [K11071]
JWS08_05295: ABC transporter ATP-binding protein [K11072; EC 7.6.2.11]
JWS08_09355: ABC transporter ATP-binding protein [K10112; EC 7.5.2.-]
JWS08_18430: ABC transporter ATP-binding protein [K10112; EC 7.5.2.-]
JWS08_13135: ABC transporter substrate-binding protein [K10236]
JWS08_13140: sugar ABC transporter permease [K10237]
JWS08_13145: carbohydrate ABC transporter permease [K10238]
JWS08_05080: sugar ABC transporter substrate-binding protein [K17244]
JWS08_12910: sugar ABC transporter permease [K17245]
JWS08_19600: carbohydrate ABC transporter permease [K17246]
JWS08_19475: MCE family protein [K02067]
JWS08_02660: MlaE family lipid ABC transporter permease subunit [K02066]
JWS08_19470: ABC transporter ATP-binding protein [K02065]
JWS08_02385: phosphate ABC transporter substrate-binding protein [K02040]
pstS (JWS08_05140): phosphate ABC transporter substrate-binding protein PstS [K02040]
JWS08_11855: phosphate ABC transporter substrate-binding protein [K02040]
pstC (JWS08_02380): phosphate ABC transporter permease subunit PstC [K02037]
pstC (JWS08_05145): phosphate ABC transporter permease subunit PstC [K02037]
pstA (JWS08_02375): phosphate ABC transporter permease PstA [K02038]
pstA (JWS08_05150): phosphate ABC transporter permease PstA [K02038]
JWS08_02370: phosphate ABC transporter ATP-binding protein [K02036; EC 7.3.2.1]
pstB (JWS08_05155): phosphate ABC transporter ATP-binding protein [K02036; EC 7.3.2.1]
JWS08_06525: PhnD/SsuA/transferrin family substrate-binding protein [K02044]
urtA (JWS08_01360): urea ABC transporter substrate-binding protein [K11959]
urtB (JWS08_01365): urea ABC transporter permease subunit UrtB [K11960]
urtC (JWS08_01370): urea ABC transporter permease subunit UrtC [K11961]
urtD (JWS08_01375): urea ABC transporter ATP-binding protein UrtD [K11962]
urtE (JWS08_01380): urea ABC transporter ATP-binding subunit UrtE [K11963]
JWS08_09480: zinc ABC transporter substrate-binding protein [K09815]
JWS08_09470: metal ABC transporter permease [K09816]
JWS08_01645: ABC transporter ATP-binding protein [K09817; EC 7.2.2.20]
JWS08_09475: metal ABC transporter ATP-binding protein [K09817; EC 7.2.2.20]
cbiM (JWS08_20650): cobalt transporter CbiM [K02007]
cbiQ (JWS08_20645): cobalt ECF transporter T component CbiQ [K02008]
JWS08_20190: energy-coupling factor ABC transporter ATP-binding protein [K02006]
JWS08_20655: carboxypeptidase regulatory-like domain-containing protein [K16915]
JWS08_04280: biotin transporter BioY [K03523]
JWS08_01850: energy-coupling factor transporter transmembrane protein EcfT [K16785]
JWS08_00255: energy-coupling factor ABC transporter ATP-binding protein [K16786; EC 7.-.-.-]
JWS08_13980: energy-coupling factor ABC transporter ATP-binding protein [K16787; EC 7.-.-.-]
JWS08_10440: ABC transporter permease [K09690]
JWS08_10435: ABC transporter ATP-binding protein [K09691; EC 7.5.2.14]
JWS08_04085: LptF/LptG family permease [K11720]
lptB (JWS08_01325): LPS export ABC transporter ATP-binding protein [K06861; EC 7.5.2.5]
JWS08_02425: ATP-binding cassette domain-containing protein [K11085; EC 7.5.2.6]
JWS08_03050: ABC transporter ATP-binding protein/permease [K18889]
JWS08_04520: ABC transporter ATP-binding protein/permease [K18890]
JWS08_04970: peptidase domain-containing ABC transporter [K11004]

This pathway is ABC transporters - Phormidium sp. PBR-2020.
KEGG pathway phor02010
Class: Environmental Information Processing > Membrane transport
